Pyrimidine metabolism in Geminocystis herdmanii PCC 6308
Subsystem of EMBL GEMs Geminocystis herdmanii PCC 6308, a genome-scale metabolic model of Geminocystis herdmanii PCC 6308. It holds 3 reactions and 3 genes.
The model file names no subsystems; reactions are grouped by the subsystem or pathway that their identifiers have in BiGG, VMH, KEGG or MetaCyc, so a group may be only a fragment of its pathway.

- DCMP + H+ + H2O <=> DUMP + Ammonium in the cytosol. DCMP deaminase (EC 3.5.4.12), encoded by WP_017295559.1.
- DUMP + H+ + 5,10-Methylenetetrahydrofolate + Nicotinamide adenine dinucleotide phosphate - reduced => DTMP + Nicotinamide adenine dinucleotide phosphate + 5,6,7,8-Tetrahydrofolate in the cytosol. Thymidylate synthase (FAD dependent) (EC 2.1.1.148), encoded by WP_017296055.1.
- H+ + IDP + Phosphoenolpyruvate => ITP + Pyruvate in the cytosol. Pyruvate kinase(5) (EC 2.7.1.40), encoded by WP_017293767.1.